Proteasomal Pup-dependent pathway in Streptomyces nanshensis

Class: Protein degradation. Proteins placed by automatic annotation (unreviewed entries).

Other members. Genes: prcB (AN218_28885, A0A1E7KUN6), pup (AN218_28890, A0A1E7KUP4), prcA (AN218_28880, A0A1E7KUP5), pafA (AN218_28865, A0A1E7KUR4), prcB (AN221_38545, A0A1E7LH05), pafA (AN221_38565, A0A1E7LH69), pup (AN221_38540, A0A1E7LH71), prcA (AN221_38550, A0A1E7LH81)
